A KEGG organism pathway
Organism: Thermobacillus composti (Prokaryotes > Bacteria > Bacilli > Thermobacillus)
The steps and any description are KEGG's general ones. This genome's genes are matched to them by orthology.

## Reactions
- L-Tyrosine <=> 3-(4-Hydroxyphenyl)pyruvate. L-Tyrosine + 2-Oxoglutarate <=> 3-(4-Hydroxyphenyl)pyruvate + L-Glutamate (R00734, EC 2.6.1.9). Catalysed by histidinol-phosphate aminotransferase: Theco_1839.
- 3,4-Dihydroxyphenylethyleneglycol <=> 3,4-Dihydroxymandelaldehyde. 3,4-Dihydroxyphenylethyleneglycol + NAD+ <=> 3,4-Dihydroxymandelaldehyde + NADH + H+ (R04880, EC 1.1.1.1). Catalysed by S-(hydroxymethyl)glutathione dehydrogenase / alcohol dehydrogenase: Theco_0005; acetaldehyde dehydrogenase / alcohol dehydrogenase: Theco_3713.

Name of this pathway: Tyrosine metabolism - Thermobacillus composti
KEGG pathway tco00350
Class: Metabolism > Amino acid metabolism
